L-proline degradation into L-glutamate in Aspergillus caelatus

Class: Amino-acid degradation. Proteins placed by automatic annotation (unreviewed entries).

Sub-pathway: L-glutamate from L-proline
Step 2 of 2: L-glutamate gamma-semialdehyde dehydrogenase (EC 1.2.1.88). Genes: BDV27DRAFT_167757 (A0A5N6ZSD7), BDV27DRAFT_170179 (A0A5N7AAY5), BDV27DRAFT_122141 (A0A5N7AFP3)
  L-glutamate 5-semialdehyde + NAD(+) + H2O = L-glutamate + NADH + 2 H(+) [RHEA:30235]
